Fatty acid beta-oxidation in Allomyces macrogynus ATCC 38327

Class: Lipid metabolism. Proteins placed by automatic annotation (unreviewed entries).

Member: enoyl-CoA hydratase 2 (EC 4.2.1.119); (3R)-hydroxyacyl-CoA dehydrogenase (EC 1.1.1.n12). Genes: AMAG_14562 (A0A0L0T6U4)
  a (3R)-3-hydroxyacyl-CoA = a (2E)-enoyl-CoA + H2O [RHEA:26526]
  a (3R)-3-hydroxyacyl-CoA + NAD(+) = a 3-oxoacyl-CoA + NADH + H(+) [RHEA:32711]
Other members. Genes: AMAG_00870 (A0A0L0RX07), AMAG_02375 (A0A0L0S2F2)
